Organism: Parvibaculum sedimenti. Proteins placed by automatic annotation (unreviewed entries).

Member: glycine hydroxymethyltransferase (EC 2.1.2.1); D-alanine 2-hydroxymethyltransferase (EC 2.1.2.7). Genes: glyA (F2P47_16265, A0A6N6VD92), glyA (F2P47_08960, A0A6N6VL37)
  (6R)-5,10-methylene-5,6,7,8-tetrahydrofolate + glycine + H2O = (6S)-5,6,7,8-tetrahydrofolate + L-serine [RHEA:15481]
  (6R)-5,10-methylene-5,6,7,8-tetrahydrofolate + D-alanine + H2O = 2-methylserine + (6S)-5,6,7,8-tetrahydrofolate [RHEA:10064]
Member: methylenetetrahydrofolate reductase (NADH) (EC 1.5.1.54); methylenetetrahydrofolate reductase [NAD(P)H] (EC 1.5.1.20). Genes: metF (F2P47_14870, A0A6N6VK60)
  (6S)-5-methyl-5,6,7,8-tetrahydrofolate + NAD(+) = (6R)-5,10-methylene-5,6,7,8-tetrahydrofolate + NADH + H(+) [RHEA:19821]
Member: methylenetetrahydrofolate dehydrogenase (NADP(+)) (EC 1.5.1.5); methenyltetrahydrofolate cyclohydrolase (EC 3.5.4.9). Genes: folD (F2P47_03100, A0A6N6VLP4)
  (6R)-5,10-methylene-5,6,7,8-tetrahydrofolate + NADP(+) = (6R)-5,10-methenyltetrahydrofolate + NADPH [RHEA:22812]
  (6R)-5,10-methenyltetrahydrofolate + H2O = (6R)-10-formyltetrahydrofolate + H(+) [RHEA:23700]

Pathway: tetrahydrofolate interconversion (one-carbon metabolism) in Parvibaculum sedimenti.
